Organism: Trichophyton equinum CBS 127.97. Proteins placed by automatic annotation (unreviewed entries).

Sub-pathway: XMP from IMP
Step 1 of 1: IMP dehydrogenase (EC 1.1.1.205). Genes: TEQG_00690 (F2PI82)
  IMP + NAD(+) + H2O = XMP + NADH + H(+) [RHEA:11708]

Pathway: XMP biosynthesis via de novo pathway (purine metabolism) in Trichophyton equinum CBS 127.97.
